Tyrosine Biosynthesis (PW400649)

Organism: Bacteroides eggerthii 1_2_48FAA
Category: Metabolic
Propagated by homology from PW000806

Proteins
Aminotransferase

Genes in the diagram
HMPREF1016_00804, HMPREF1016_01877, dapL, HMPREF1016_03308, HMPREF1016_00791

Compounds and other labels in the diagram
2-iminoacetate; 4-Hydroxyphenylpyruvic acid; 5'-Deoxyadenosine; Carbon dioxide; Chorismate; Hydrogen Ion; L-Glutamic acid; L-Methionine; L-Tyrosine; NAD; NADH; NADP; NADPH; O-Phosphotyrosine; Oxoglutaric acid; p-Cresol; Phosphate; Prephenate; Protein; S-Adenosylmethionine; Thiazole; Water

Summary
Tyrosine is one of the amino acid used in protein synthesis. The tyrosine biosynthesis pathways is connected with the chorismate biosynthesis pathway. Chorismate biosynthesis produce the chorismate, which can further be converted to prephenate by T-protein. Combined with cofactor, NAD, prephenate has been further converted to 4-Hydroxyphenylpyruvic acid by T-protein with generated NADH and carbon dioxide. Tyrosine aminotransferase catalyzes 4-Hydroxyphenylpyruvic acid to tyrosine, and also converts glutamic acid to oxoglutaric acid. Tyrosine will be further catalyzed into various molecules such as 2-iminoacetate, p-Cresol, 5'Deoxyadenosine and L-Methionine; or it will be exported from cell via the lysine exporter.